A KEGG organism pathway
Organism: Candidatus Nitrospira allomarina (Prokaryotes > Bacteria > Nitrospirota > Nitrospira)
The steps and any description are KEGG's general ones. This genome's genes are matched to them by orthology.

[Reaction sequence 1 (genes listed for only part of it)]
Step 1: Glycine + NAD+ => ADP-5-ethyl-4-methylthiazole-2-carboxylate. NAD+ + Glycine + Hydrogen sulfide <=> Nicotinamide + ADP-5-ethyl-4-methylthiazole-2-carboxylate + 3 H2O (R12026, EC 2.4.2.59). Catalysed by sulfide-dependent adenosine diphosphate thiazole synthase: PP769_00420.
Step 2: ADP-5-ethyl-4-methylthiazole-2-carboxylate => 2-(2-Carboxy-4-methylthiazol-5-yl)ethyl phosphate. Reaction R10711. No gene is listed for this step.
Step 3: New starting compound: Aminoimidazole ribotide => 4-Amino-2-methyl-5-(phosphooxymethyl)pyrimidine. Aminoimidazole ribotide + S-Adenosyl-L-methionine <=> 4-Amino-2-methyl-5-(phosphooxymethyl)pyrimidine + 5'-Deoxyadenosine + L-Methionine + Formate + CO (R03472, EC 4.1.99.17). Catalysed by phosphomethylpyrimidine synthase: thiC (PP769_00415).
Step 4: 4-Amino-2-methyl-5-(phosphooxymethyl)pyrimidine => 4-Amino-5-hydroxymethyl-2-methylpyrimidine diphosphate. ATP + 4-Amino-2-methyl-5-(phosphooxymethyl)pyrimidine <=> ADP + 4-Amino-5-hydroxymethyl-2-methylpyrimidine diphosphate (R04509, EC 2.7.4.7). Catalysed by hydroxymethylpyrimidine/phosphomethylpyrimidine kinase: thiD (PP769_09200).
Step 5: 4-Amino-5-hydroxymethyl-2-methylpyrimidine diphosphate + 2-(2-Carboxy-4-methylthiazol-5-yl)ethyl phosphate => Thiamin monophosphate. 4-Amino-5-hydroxymethyl-2-methylpyrimidine diphosphate + 2-(2-Carboxy-4-methylthiazol-5-yl)ethyl phosphate <=> Thiamin monophosphate + Diphosphate + CO2 (R10712, EC 2.5.1.3). Catalysed by thiamine-phosphate pyrophosphorylase: thiE (PP769_00725), thiE (PP769_17165).
Step 6: Thiamin monophosphate => Thiamin diphosphate. ATP + Thiamin monophosphate <=> ADP + Thiamin diphosphate (R00617, EC 2.7.4.16). Catalysed by thiamine-monophosphate kinase: thiL (PP769_12775).

[Reaction sequence 2 (genes listed for only part of it)]
Step 1: Sulfur-carrier protein => Adenylyl-[sulfur-carrier protein]. Reaction R07459. No gene is listed for this step.
Step 2: Adenylyl-[sulfur-carrier protein] => Thiocarboxy-[sulfur-carrier protein]. [Enzyme]-S-sulfanylcysteine + Adenylyl-[sulfur-carrier protein] + Reduced acceptor <=> AMP + Thiocarboxy-[sulfur-carrier protein] + [Enzyme]-cysteine + Acceptor (R07461, EC 2.8.1.4). Catalysed by tRNA uracil 4-sulfurtransferase: thiI (PP769_14045).
Step 3: New starting compound: L-Tyrosine => Iminoglycine. Reaction R10246. No gene is listed for this step.
Step 4: 1-Deoxy-D-xylulose 5-phosphate + Iminoglycine + Thiocarboxy-[sulfur-carrier protein] => 2-[(2R,5Z)-2-Carboxy-4-methylthiazol-5(2H)-ylidene]ethyl phosphate. 1-Deoxy-D-xylulose 5-phosphate + Iminoglycine + Thiocarboxy-[sulfur-carrier protein] <=> 2-[(2R,5Z)-2-Carboxy-4-methylthiazol-5(2H)-ylidene]ethyl phosphate + Sulfur-carrier protein + 2 H2O (R10247, EC 2.8.1.10). Catalysed by thiazole synthase: PP769_00720.
Step 5: 2-[(2R,5Z)-2-Carboxy-4-methylthiazol-5(2H)-ylidene]ethyl phosphate => 2-(2-Carboxy-4-methylthiazol-5-yl)ethyl phosphate. Reaction R09977. No gene is listed for this step.
Step 6: New starting compound: Aminoimidazole ribotide => 4-Amino-2-methyl-5-(phosphooxymethyl)pyrimidine. Reaction R03472 (thiC), as in step 3 of reaction sequence 1.
Step 7: 4-Amino-2-methyl-5-(phosphooxymethyl)pyrimidine => 4-Amino-5-hydroxymethyl-2-methylpyrimidine diphosphate. Reaction R04509 (thiD), as in step 4 of reaction sequence 1.
Step 8: 4-Amino-5-hydroxymethyl-2-methylpyrimidine diphosphate + 2-(2-Carboxy-4-methylthiazol-5-yl)ethyl phosphate => Thiamin monophosphate. Reaction R10712 (thiE), as in step 5 of reaction sequence 1.
Step 9: Thiamin monophosphate => Thiamin diphosphate. Reaction R00617 (thiL), as in step 6 of reaction sequence 1.

[Reaction sequence 3 (genes listed for only part of it)]
Step 1: 5-(2-Hydroxyethyl)-4-methylthiazole => 4-Methyl-5-(2-phosphooxyethyl)thiazole. Reaction R04448. No gene is listed for this step.
Step 2: New starting compound: 4-Amino-5-hydroxymethyl-2-methylpyrimidine => 4-Amino-2-methyl-5-(phosphooxymethyl)pyrimidine. ATP + 4-Amino-5-hydroxymethyl-2-methylpyrimidine <=> ADP + 4-Amino-2-methyl-5-(phosphooxymethyl)pyrimidine (R03471, EC 2.7.1.49). Catalysed by hydroxymethylpyrimidine/phosphomethylpyrimidine kinase: thiD.
Step 3: 4-Amino-2-methyl-5-(phosphooxymethyl)pyrimidine => 4-Amino-5-hydroxymethyl-2-methylpyrimidine diphosphate. Reaction R04509 (thiD), as in step 4 of reaction sequence 1.
Step 4: 4-Amino-5-hydroxymethyl-2-methylpyrimidine diphosphate + 4-Methyl-5-(2-phosphooxyethyl)thiazole => Thiamin monophosphate. 4-Amino-5-hydroxymethyl-2-methylpyrimidine diphosphate + 4-Methyl-5-(2-phosphooxyethyl)thiazole <=> Diphosphate + Thiamin monophosphate (R03223, EC 2.5.1.3). Catalysed by thiamine-phosphate pyrophosphorylase: thiE.

[Further reactions]
* Thiamin diphosphate => Thiamin triphosphate. Thiamin diphosphate + ADP <=> Thiamin triphosphate + AMP (R11319, EC 2.7.4.3). Catalysed by adenylate kinase: PP769_07100.
* Thiamine => 4-Amino-5-hydroxymethyl-2-methylpyrimidine + 5-(2-Hydroxyethyl)-4-methylthiazole. Thiamine + H2O <=> 4-Amino-5-hydroxymethyl-2-methylpyrimidine + 5-(2-Hydroxyethyl)-4-methylthiazole + H+ (R02133, EC 3.5.99.2). Catalysed by thiaminase (transcriptional activator TenA): tenA (PP769_14135).
* 4-Amino-5-aminomethyl-2-methylpyrimidine => 4-Amino-5-hydroxymethyl-2-methylpyrimidine. 4-Amino-5-aminomethyl-2-methylpyrimidine + H2O <=> 4-Amino-5-hydroxymethyl-2-methylpyrimidine + Ammonia (R09993, EC 3.5.99.2). Catalysed by thiaminase (transcriptional activator TenA): tenA.
* D-Glyceraldehyde 3-phosphate + Pyruvate => 1-Deoxy-D-xylulose 5-phosphate. Pyruvate + D-Glyceraldehyde 3-phosphate <=> 1-Deoxy-D-xylulose 5-phosphate + CO2 (R05636, EC 2.2.1.7). Catalysed by 1-deoxy-D-xylulose-5-phosphate synthase: dxs (PP769_06225).
* [Enzyme]-cysteine + L-Cysteine => [Enzyme]-S-sulfanylcysteine. [Enzyme]-cysteine + L-Cysteine <=> [Enzyme]-S-sulfanylcysteine + L-Alanine (R07460, EC 2.8.1.7). Catalysed by cysteine desulfurase: PP769_02140.

The pathway described above: Thiamine metabolism - Candidatus Nitrospira allomarina
KEGG pathway nall00730
Class: Metabolism > Metabolism of cofactors and vitamins

[Modules complete in this genome]
* Thiamine biosynthesis, archaea, AIR (+ NAD+) => TMP/TPP (M00896)
